Amyotrophic lateral sclerosis - Ochotona curzoniae (black-lipped pika)
KEGG pathway ocz05014
Organism: Ochotona curzoniae (black-lipped pika) (Eukaryotes > Animals > Mammals > Lagomorpha)
Projected from a reference pathway through KEGG orthologs, so not all of it need apply to this organism.
Class: Human Diseases > Neurodegenerative disease

Interactions and regulation (reference wiring, genes placed by orthology):
Key: -> activation, -| inhibition, => induced expression, =| repressed expression, --- binding, -+- dissociation, ..> indirect effect, -/- lost interaction, ... state change.
APAF1 -> CASP9
CASP9 -> CASP3
121153965 [CASP1] -> BID
TARDBP -| NDUFV1 group (NDUFV1, NDUFV2, NDUFV3, NDUFA1, NDUFA2, NDUFA3, COXFA4, COXFA4L2, NDUFA5, NDUFA6, NDUFA7, NDUFA8, NDUFA9, NDUFA10, NDUFAB1, NDUFA11, NDUFA12, NDUFA13, NDUFB1, NDUFB2, NDUFB3, NDUFB4, NDUFB5, NDUFB7, NDUFB8, NDUFB9, NDUFS1, NDUFS2, NDUFS3, NDUFS4, NDUFS5, NDUFS6, NDUFS7, NDUFS8, NDUFC1, NDUFC2, 121147405 [NDUFV2], 121156541 [NDUFA1], 121146818 [NDUFA4], 121153457 [NDUFA5], 121168109 [NDUFB3])
BCL2L1 -/- 121145814 [CYC]/121147741 [CYC]
121145814 [CYC]/121147741 [CYC] -> CASP9
BAX -> 121145814 [CYC]/121147741 [CYC] (indirect effect)
BAD -> 121145814 [CYC]/121147741 [CYC] (indirect effect)
BCL2 --- SOD1
SOD1 -> Superoxide/Hydrogen peroxide/Peroxynitrite
SOD1 -| BCL2; TOMM40/TOMM40L; VDAC1
SOD1 -| SDHA group (SDHA, SDHB, SDHC, SDHD); COX7A2L group (COX7A2L, 121148304 [COX5A], 121165351 [COX5B], 121151976 [COX6A], 121151977 [COX6A], 121154959 [COX6B], 121151313 [COX6C], 121157165 [COX7C], 121158331 [COX7C]) (indirect effect)
Superoxide/Hydrogen peroxide/Peroxynitrite -| SLC1A2
BCL2 -/- 121145814 [CYC]/121147741 [CYC]
NOS2 -> Nitric oxide
PINK1/121167571 [PINK1] -> PRKN
the complex of TBK1 + TANK -> SMCR8 (phosphorylation)
the complex of TBK1 + TANK -/- OPTN; 121164463 [SQSTM1]/121166441 [SQSTM1]
121164463 [SQSTM1]/121166441 [SQSTM1] -/- MAP1LC3C/MAP1LC3A/MAP1LC3B
OPTN -/- MAP1LC3C/MAP1LC3A/MAP1LC3B
MTOR -| the complex of ULK1/ULK2 + ATG13 + RB1CC1 + ATG101/121155892 [ATG101] (phosphorylation)
the complex of C9orf72 + WDR41 + SMCR8 -> RAB8A/RAB39B
RAB1A -/- C9orf72
C9orf72 -/- the complex of ULK1/ULK2 + ATG13 + RB1CC1 + ATG101/121155892 [ATG101]
AMBRA1 -> the complex of BECN2/121166589 [BECN]/121169811 [BECN] + PIK3R4 + NRBF2 + PIK3C3 + ATG14 (phosphorylation)
the complex of BECN2/121166589 [BECN]/121169811 [BECN] + PIK3R4 + NRBF2 + PIK3C3 + ATG14 -> 1-Phosphatidyl-1D-myo-inositol 3-phosphate
1-Phosphatidyl-1D-myo-inositol 3-phosphate -> WIPI1/WIPI2
ATG2A/ATG2B --- WIPI1/WIPI2
SOD1 -| the complex of PSMA6 group (PSMA6, PSMA2, PSMA8, PSMA7, PSMA5, PSMA1, PSMA3, PSMB6, PSMB7, PSMB3, PSMB2, PSMB5, PSMB1, PSMB4, 121155602 [PSMA6], 121166869 [PSMA4]) + PSMC2 group (PSMC2, PSMC1, PSMC4, PSMC6, PSMC3, PSMD2, PSMD1, PSMD3, PSMD12, PSMD11, PSMD6, PSMD7, PSMD13, PSMD4, PSMD14, SEM1, 121166979 [PSMC2], 121147316 [SHFM1], 121147347 [SHFM1], 121170708 [SHFM1]) (phosphorylation)
SOD1 -/- PPP3CA group (PPP3CA, PPP3CC, PPP3CB, PPP3R2, PPP3R1)
SOD1 -| DERL1
PPP3CA group -/- TARDBP
TARDBP -| the complex of PSMA6 group + PSMC2 group (indirect effect)
the complex of ULK1/ULK2 + ATG13 + ATG101/121155892 [ATG101] -> the complex of BECN2/121166589 [BECN]/121169811 [BECN] + PIK3R4 + NRBF2 + PIK3C3 + ATG14 (phosphorylation)
NCBP1 --- RNA
NXF1 group (NXF1, NXF5, 121169072 [NXF], 121169073 [NXF], 121169076 [NXF], 121169077 [NXF]) --- RNA
ALYREF --- RNA
NXT1/NXT2/121146263 [NXT1_2] --- RNA
SRSF3/SRSF7 --- RNA
the complex of PRKN + HDAC6 -> TARDBP (ubiquitination)
TARDBP -/- RNA
FUS -/- RNA
ATXN2L/ATXN2 -/- RNA
HNRNPA3 group (HNRNPA3, HNRNPA1, HNRNPA2B1, 121154377 [HNRNPA1_3], 121162220 [HNRNPA1_3]) -/- RNA
L-Glutamate -> GRIA1 group (GRIA1, GRIA2, GRIN1, GRIN2A, GRIN2C, GRIN2D)
SOD1 -| HSPA5 (phosphorylation)
HSPA5 -| ATF6; ERN1; EIF2AK3 (phosphorylation)
ERN1 -> XBP1; TRAF2
TRAF2 -> MAP3K5
ATF6 => DDIT3/121166984 [DDIT3]
EIF2AK3 -> EIF2S1
EIF2S1 -> ATF4
ATF4 => DDIT3/121166984 [DDIT3]
CHCHD10 -/- TARDBP
VAPB -| ATF6 (phosphorylation)
TNF -> TNFRSF1A/TNFRSF1B
TNFRSF1A/TNFRSF1B -> DAXX
DAXX -> MAP3K5
MAP3K5 -> 121167549 [MAP2K3]; MAP2K6 (phosphorylation)
MAP2K6 -> MAPK14 group (MAPK14, MAPK13, MAPK12, MAPK11) (phosphorylation)
MAPK14 group phosphorylates NEFL, NEFM and NEFH
NEFH -| KIF5C group (KIF5C, KIF5B, KIF5A, KLC2, KLC1, KLC3, KLC4, 121166912 [KLC])
NEFM -| KIF5C group
NEFL -| KIF5C group
121167549 [MAP2K3] -> MAPK14 group (phosphorylation)
NOS1 -> Nitric oxide
NRG2/NRG3 -/- ERBB4/121168093 [ERBB4]
Copper -> SOD1
SOD1 -> Hydrogen peroxide
GPX1 -> H2O
CAT -> H2O
SOD1 -> Hydroxyl radical
Hydroxyl radical -| NEFL; NEFM; NEFH
SOD1 -| NEFL
PRPH --- NEFL; NEFM; NEFH
SOD1 -| the complex of HAP1 + DCTN1 group (DCTN1, DCTN2, DCTN3, DCTN4, DCTN5, DCTN6, ACTR1A, ACTR1B, ACTR10, 121166987 [DCTN2], 121168295 [ACTR10]) + DNAH11 group (DNAH11, DNAH7, DNAH5, DNAH8, DNAH10, DNAH17, DNAH6, DNAH1, DNAH12, DNAH9, DNAH2, DNAI1, DNAI2, DNAL1, DNAL4, 121152014 [DNAH], 121158908 [DNAH], 121167455 [DNAH], 121167960 [DNAH])

Genes:
SDHA (121154403): succinate dehydrogenase (ubiquinone) flavoprotein subunit [K00234; EC 1.3.5.1]
SDHB (121161531): succinate dehydrogenase (ubiquinone) iron-sulfur subunit [K00235; EC 1.3.5.1]
SDHC (121171484): succinate dehydrogenase (ubiquinone) cytochrome b560 subunit [K00236]
SDHD (121154116): succinate dehydrogenase (ubiquinone) membrane anchor subunit [K00237]
121153752: ubiquinol-cytochrome c reductase iron-sulfur subunit [K00411; EC 7.1.1.8]
121163902: ubiquinol-cytochrome c reductase cytochrome c1 subunit [K00413]
121165678: ubiquinol-cytochrome c reductase core subunit 1 [K00414]
121154766: ubiquinol-cytochrome c reductase subunit 6 [K00416]
121172069: ubiquinol-cytochrome c reductase subunit 9 [K00419]
121163211: ubiquinol-cytochrome c reductase subunit 10 [K00420]
GPX1 (121165702): glutathione peroxidase 1 isoform X1 [K00432; EC 1.11.1.9]
PIK3C3 (121159655): (RefSeq) phosphatidylinositol 3-kinase catalytic subunit type 3 isoform X1 [K00914; EC 2.7.1.137]
121153965: uncharacterized protein LOC121153965 [K01370; EC 3.4.22.36]
APAF1 (121156530): apoptotic protease-activating factor [K02084]
ATP5PB (121168500): F-type H+-transporting ATPase subunit b [K02127]
ATP5MC3 (121150681): F-type H+-transporting ATPase subunit c [K02128]
ATP5MC2 (121156226): F-type H+-transporting ATPase subunit c [K02128]
ATP5MC1 (121170235): F-type H+-transporting ATPase subunit c [K02128]
ATP5F1A (121159662): F-type H+-transporting ATPase subunit alpha [K02132]
ATP5F1B (121158616): F-type H+-transporting ATPase subunit beta [K02133; EC 7.1.2.2]
ATP5F1D (121163079): F-type H+-transporting ATPase subunit delta [K02134]
ATP5F1E (121161630): F-type H+-transporting ATPase subunit epsilon [K02135]
ATP5F1C (121148150): F-type H+-transporting ATPase subunit gamma [K02136]
ATP5PO (121156810): F-type H+-transporting ATPase subunit O [K02137]
ATP5PD (121162584): F-type H+-transporting ATPase subunit d [K02138]
BAD (121150199): Bcl-2-antagonist of cell death [K02158]
BAX (121154854): apoptosis regulator BAX [K02159]
BCL2 (121159714): apoptosis regulator Bcl-2 isoform X1 [K02161]
CASP3 (121146714): caspase 3 [K02187; EC 3.4.22.56]
121148304: cytochrome c oxidase subunit 5a [K02264]
121165351: cytochrome c oxidase subunit 5b [K02265]
121151976: cytochrome c oxidase subunit 6A2, mitochondrial [K02266]
121151977: cytochrome c oxidase subunit 6A2, mitochondrial-like [K02266]
121154959: cytochrome c oxidase subunit 6B2 [K02267]
121151313: cytochrome c oxidase subunit 6c [K02268]
COX7A2L (121164841): cytochrome c oxidase subunit 7A-related protein, mitochondrial isoform X1 [K02270]
121157165: cytochrome c oxidase subunit 7C, mitochondrial-like [K02272]
121158331: cytochrome c oxidase subunit 7C, mitochondrial-like [K02272]
DAXX (121158486): death-associated protein 6 [K02308]
PSMA1 (121162206): (RefSeq) proteasome subunit alpha type-1 [K02725; EC 3.4.25.1]
PSMA2 (121145612): 20S proteasome subunit alpha 2 [K02726; EC 3.4.25.1]
PSMA3 (121149296): 20S proteasome subunit alpha 7 [K02727; EC 3.4.25.1]
121166869: proteasome subunit alpha type-4-like [K02728; EC 3.4.25.1]
PSMA5 (121168539): 20S proteasome subunit alpha 5 [K02729; EC 3.4.25.1]
PSMA6 (121148853): 20S proteasome subunit alpha 1 [K02730; EC 3.4.25.1]
121155602: 20S proteasome subunit alpha 1 [K02730; EC 3.4.25.1]
PSMA8 (121159539): (RefSeq) proteasome subunit alpha-type 8 isoform X1 [K02731; EC 3.4.25.1]
PSMA7 (121161692): (RefSeq) proteasome subunit alpha type-7 isoform X1 [K02731; EC 3.4.25.1]
PSMB1 (121146065): 20S proteasome subunit beta 6 [K02732; EC 3.4.25.1]
PSMB2 (121152234): 20S proteasome subunit beta 4 [K02734; EC 3.4.25.1]
PSMB3 (121170170): 20S proteasome subunit beta 3 [K02735; EC 3.4.25.1]
PSMB4 (121168610): 20S proteasome subunit beta 7 [K02736; EC 3.4.25.1]
PSMB5 (121149073): 20S proteasome subunit beta 5 [K02737; EC 3.4.25.1]
PSMB6 (121169700): 20S proteasome subunit beta 1 [K02738; EC 3.4.25.1]
PSMB7 (121145048): 20S proteasome subunit beta 2 [K02739; EC 3.4.25.1]
PSMD2 (121171139): 26S proteasome regulatory subunit N1 [K03028]
PSMD4 (121168823): 26S proteasome regulatory subunit N10 [K03029]
PSMD14 (121150622): 26S proteasome regulatory subunit N11 [K03030]
PSMD1 (121151092): 26S proteasome regulatory subunit N2 [K03032]
PSMD3 (121169888): 26S proteasome regulatory subunit N3 [K03033]
PSMD12 (121162503): 26S proteasome regulatory subunit N5 [K03035]
PSMD11 (121170422): 26S proteasome regulatory subunit N6 [K03036]
PSMD6 (121165827): 26S proteasome regulatory subunit N7 [K03037]
PSMD7 (121157950): 26S proteasome regulatory subunit N8 [K03038]
PSMD13 (121150008): 26S proteasome regulatory subunit N9 [K03039]
PSMC2 (121150382): 26S proteasome regulatory subunit T1 [K03061]
121166979: 26S proteasome regulatory subunit T1 [K03061]
PSMC1 (121152909): 26S proteasome regulatory subunit T2 [K03062]
PSMC4 (121153649): 26S proteasome regulatory subunit T3 [K03063]
PSMC6 (121148635): 26S proteasome regulatory subunit T4 [K03064]
PSMC3 (121156467): 26S proteasome regulatory subunit T5 [K03065]
TNF (121161949): tumor necrosis factor superfamily, member 2 [K03156]
TNFRSF1A (121155443): (RefSeq) tumor necrosis factor receptor superfamily member 1A [K03158]
TRAF2 (121144517): (RefSeq) TNF receptor-associated factor 2 isoform X1 [K03173; EC 2.3.2.27]
EIF2S1 (121153026): (RefSeq) eukaryotic translation initiation factor 2 subunit 1 [K03237]
CAT (121156414): catalase [K03781; EC 1.11.1.6]
NDUFS1 (121159427): NADH dehydrogenase (ubiquinone) Fe-S protein 1 [K03934; EC 7.1.1.2]
NDUFS2 (121171472): NADH dehydrogenase (ubiquinone) Fe-S protein 2 [K03935; EC 7.1.1.2]
NDUFS3 (121156471): NADH dehydrogenase (ubiquinone) Fe-S protein 3 [K03936; EC 7.1.1.2]
NDUFS4 (121154527): NADH dehydrogenase (ubiquinone) Fe-S protein 4 [K03937]
NDUFS5 (121152373): NADH dehydrogenase (ubiquinone) Fe-S protein 5 [K03938]
NDUFS6 (121154609): NADH dehydrogenase (ubiquinone) Fe-S protein 6 [K03939]
NDUFS7 (121163077): NADH dehydrogenase (ubiquinone) Fe-S protein 7 [K03940; EC 7.1.1.2]
NDUFS8 (121150227): NADH dehydrogenase (ubiquinone) Fe-S protein 8 [K03941; EC 7.1.1.2]
NDUFV1 (121150019): NADH dehydrogenase (ubiquinone) flavoprotein 1 [K03942; EC 7.1.1.2]
121147405: NADH dehydrogenase (ubiquinone) flavoprotein 2 [K03943; EC 7.1.1.2]
NDUFV2 (121149930): NADH dehydrogenase (ubiquinone) flavoprotein 2 [K03943; EC 7.1.1.2]
NDUFV3 (121160677): NADH dehydrogenase (ubiquinone) flavoprotein 3 [K03944]
121156541: NADH dehydrogenase (ubiquinone) 1 alpha subcomplex subunit 1 [K03945]
NDUFA1 (121169190): NADH dehydrogenase (ubiquinone) 1 alpha subcomplex subunit 1 [K03945]
NDUFA2 (121151110): NADH dehydrogenase (ubiquinone) 1 alpha subcomplex subunit 2 [K03946]
NDUFA3 (121154958): NADH dehydrogenase [ubiquinone] 1 alpha subcomplex subunit 3 [K03947]
COXFA4 (121145812): NADH dehydrogenase (ubiquinone) 1 alpha subcomplex subunit 4 [K03948]
121146818: NADH dehydrogenase (ubiquinone) 1 alpha subcomplex subunit 4 [K03948]
COXFA4L2 (121163052): NADH dehydrogenase (ubiquinone) 1 alpha subcomplex subunit 4 [K03948]
121153457: NADH dehydrogenase (ubiquinone) 1 alpha subcomplex subunit 5 [K03949]
NDUFA5 (121170912): NADH dehydrogenase (ubiquinone) 1 alpha subcomplex subunit 5 [K03949]
NDUFA6 (121160859): NADH dehydrogenase (ubiquinone) 1 alpha subcomplex subunit 6 [K03950]
NDUFA7 (121163040): NADH dehydrogenase (ubiquinone) 1 alpha subcomplex subunit 7 [K03951]
NDUFA8 (121144719): NADH dehydrogenase (ubiquinone) 1 alpha subcomplex subunit 8 [K03952]
NDUFA9 (121155441): NADH dehydrogenase (ubiquinone) 1 alpha subcomplex subunit 9 [K03953]
NDUFA10 (121151143): NADH dehydrogenase (ubiquinone) 1 alpha subcomplex subunit 10 [K03954]
NDUFAB1 (121151609): NADH dehydrogenase (ubiquinone) 1 alpha/beta subcomplex 1, acyl-carrier protein [K03955]
NDUFA11 (121163412): NADH dehydrogenase (ubiquinone) 1 alpha subcomplex subunit 11 [K03956]
NDUFB1 (121152896): NADH dehydrogenase (ubiquinone) 1 beta subcomplex subunit 1 [K03957]
NDUFB2 (121170928): NADH dehydrogenase (ubiquinone) 1 beta subcomplex subunit 2 [K03958]
NDUFB3 (121150783): NADH dehydrogenase (ubiquinone) 1 beta subcomplex subunit 3 [K03959]
121168109: NADH dehydrogenase (ubiquinone) 1 beta subcomplex subunit 3 [K03959]
NDUFB4 (121171293): NADH dehydrogenase (ubiquinone) 1 beta subcomplex subunit 4 [K03960]
NDUFB5 (121171221): NADH dehydrogenase (ubiquinone) 1 beta subcomplex subunit 5 [K03961]
NDUFB7 (121163415): NADH dehydrogenase (ubiquinone) 1 beta subcomplex subunit 7 [K03963]
NDUFB8 (121164238): NADH dehydrogenase (ubiquinone) 1 beta subcomplex subunit 8 [K03964]
NDUFB9 (121155876): NADH dehydrogenase (ubiquinone) 1 beta subcomplex subunit 9 [K03965]
NDUFC1 (121147064): NADH dehydrogenase (ubiquinone) 1 subunit C1 [K03967]
NDUFC2 (121145432): NADH dehydrogenase (ubiquinone) 1 subunit C2 [K03968]
PPP3CA (121147031): serine/threonine-protein phosphatase 2B catalytic subunit [K04348; EC 3.1.3.16]
PPP3CC (121150397): serine/threonine-protein phosphatase 2B catalytic subunit [K04348; EC 3.1.3.16]
PPP3CB (121153410): serine/threonine-protein phosphatase 2B catalytic subunit [K04348; EC 3.1.3.16]
ATF4 (121160460): cyclic AMP-dependent transcription factor ATF-4 [K04374]
RAC1 (121162778): (RefSeq) ras-related C3 botulinum toxin substrate 1 isoform X1 [K04392]
CASP9 (121161516): caspase 9 [K04399; EC 3.4.22.62]
MAP3K5 (121146116): mitogen-activated protein kinase kinase kinase 5 [K04426; EC 2.7.11.25]
121167549: dual specificity mitogen-activated protein kinase kinase 3-like isoform X1 [K04432; EC 2.7.12.2]
MAP2K6 (121162521): mitogen-activated protein kinase kinase 6 [K04433; EC 2.7.12.2]
MAPK14 (121158520): p38 MAP kinase [K04441; EC 2.7.11.24]
MAPK13 (121158521): p38 MAP kinase [K04441; EC 2.7.11.24]
MAPK12 (121163917): p38 MAP kinase [K04441; EC 2.7.11.24]
MAPK11 (121163930): p38 MAP kinase [K04441; EC 2.7.11.24]
TP53 (121169772): tumor protein p53 [K04451]
DDIT3 (121158440): DNA damage-inducible transcript 3 [K04452]
121166984: DNA damage-inducible transcript 3 [K04452]
UBQLN1 (121145043): (RefSeq) ubiquilin-1 isoform X1 [K04523]
UBQLN3 (121145431): (RefSeq) ubiquilin-3 [K04523]
UBQLN2 (121168084): (RefSeq) ubiquilin-2 isoform X1 [K04523]
UBQLN4 (121168592): (RefSeq) ubiquilin-4 isoform X1 [K04523]
PRKN (121146284): (RefSeq) E3 ubiquitin-protein ligase parkin [K04556; EC 2.3.2.31]
SOD1 (121156786): superoxide dismutase, Cu-Zn family [K04565; EC 1.15.1.1]
CCS (121150276): copper chaperone for superoxide dismutase [K04569]
BCL2L1 (121157425): bcl-2-like protein 1 [K04570]
NEFL (121146465): neurofilament light polypeptide [K04572]
NEFM (121146534): neurofilament medium polypeptide (neurofilament 3) [K04573]
NEFH (121171949): neurofilament heavy polypeptide [K04574]
HAP1 (121170383): (RefSeq) huntingtin-associated protein 1 [K04647]
DCTN1 (121165162): (RefSeq) dynactin subunit 1 isoform X1 [K04648]
BID (121152476): BH3 interacting domain death agonist [K04726]
ERBB4 (121159379): receptor tyrosine-protein kinase erbB-4 [K05085; EC 2.7.10.1]
121168093: receptor tyrosine-protein kinase erbB-4 [K05085; EC 2.7.10.1]
TNFRSF1B (121161509): (RefSeq) tumor necrosis factor receptor superfamily member 1B [K05141]
GRIA1 (121165249): glutamate receptor 1 [K05197]
GRIA2 (121150422): glutamate receptor 2 [K05198]
GRIN1 (121172467): glutamate receptor ionotropic, NMDA 1 [K05208]
GRIN2A (121151677): glutamate receptor ionotropic, NMDA 2A [K05209]
GRIN2C (121162448): glutamate receptor ionotropic, NMDA 2C [K05211]
GRIN2D (121155110): glutamate receptor ionotropic, NMDA 2D [K05212]
TBK1 (121157959): (RefSeq) serine/threonine-protein kinase TBK1 isoform X1 [K05410; EC 2.7.11.10]
NRG2 (121153168): neuregulin 2 [K05456]
NRG3 (121149829): neuregulin 3 [K05457]
SLC1A2 (121156422): solute carrier family 1 (glial high affinity glutamate transporter), member 2 [K05613]
PINK1 (121161565): (RefSeq) serine/threonine-protein kinase PINK1, mitochondrial [K05688; EC 2.7.11.1]
121167571: serine/threonine-protein kinase PINK1, mitochondrial-like [K05688; EC 2.7.11.1]
ACTG1 (121162629): (RefSeq) actin, cytoplasmic 2 [K05692]
ACTB (121162794): (RefSeq) actin, cytoplasmic 1 isoform X1 [K05692]
PFN2 (121152641): (RefSeq) profilin-2 isoform X1 [K05759]
PFN3 (121153536): (RefSeq) profilin-3 [K05759]
PFN4 (121165266): (RefSeq) profilin-4 [K05759]
PFN1 (121170523): (RefSeq) profilin-1 [K05759]
121171776: profilin-2-like [K05759]
VDAC1 (121150668): voltage-dependent anion channel protein 1 [K05862]
PPP3R2 (121144908): serine/threonine-protein phosphatase 2B regulatory subunit [K06268]
PPP3R1 (121164911): serine/threonine-protein phosphatase 2B regulatory subunit [K06268]
MTOR (121161492): serine/threonine-protein kinase mTOR [K07203; EC 2.7.11.1]
TUBAL3 (121148204): (RefSeq) tubulin alpha chain-like 3 [K07374]
TUBA8 (121152473): (RefSeq) tubulin alpha-8 chain [K07374]
121155336: tubulin alpha-1A chain isoform X1 [K07374]
121155358: tubulin alpha-1B chain [K07374]
121155366: tubulin alpha-1C chain [K07374]
121155396: tubulin alpha-1C chain-like [K07374]
TUBA4A (121160605): (RefSeq) tubulin alpha-4A chain [K07374]
121164435: tubulin alpha-1C chain-like [K07374]
121164436: tubulin alpha-1C chain-like [K07374]
121169289: tubulin alpha-1C chain-like [K07374]
121171934: tubulin alpha-3 chain [K07374]
121171971: tubulin alpha-3 chain [K07374]
121157768: tubulin beta-3 chain [K07375]
121159049: tubulin beta-2A chain isoform X1 [K07375]
121159050: tubulin beta-2B chain isoform X1 [K07375]
TUBB1 (121161680): (RefSeq) tubulin beta-1 chain isoform X1 [K07375]
TUBB4A (121163326): (RefSeq) tubulin beta-4A chain isoform X1 [K07375]
TUBB6 (121165858): (RefSeq) tubulin beta-6 chain isoform X1 [K07375]
TUBB (121167447): (RefSeq) tubulin beta chain isoform X1 [K07375]
121167790: tubulin beta-2A chain isoform X1 [K07375]
121167791: tubulin beta-2B chain isoform X1 [K07375]
TUBB4B (121172478): (RefSeq) tubulin beta-4B chain isoform X1 [K07375]
PRPH (121161893): peripherin [K07607]
RAB1A (121164922): (RefSeq) ras-related protein Rab-1A isoform X1 [K07874]
RAB5A (121144876): (RefSeq) ras-related protein Rab-5A isoform X1 [K07887]
RAB8A (121163380): (RefSeq) ras-related protein Rab-8A isoform X1 [K07901]
RAB39B (121152534): (RefSeq) ras-related protein Rab-39B [K07925]
ULK2 (121169646): (RefSeq) serine/threonine-protein kinase ULK2 [K08269; EC 2.7.11.1]
ATG13 (121156452): (RefSeq) autophagy-related protein 13 isoform X1 [K08331]
PIK3R4 (121144654): (RefSeq) phosphoinositide 3-kinase regulatory subunit 4 isoform X1 [K08333; EC 2.7.11.1]
BECN2 (121148219): (RefSeq) beclin-2 [K08334]
121166589: beclin-1 [K08334]
121169811: beclin-1 isoform X1 [K08334]
121145814: cytochrome c, somatic [K08738]
121147741: cytochrome c-like [K08738]
ERN1 (121162487): serine/threonine-protein kinase/endoribonuclease IRE1 [K08852; EC 2.7.11.1, 3.1.26.-]
EIF2AK3 (121165104): eukaryotic translation initiation factor 2-alpha kinase 3 [K08860; EC 2.7.11.1]
XBP1 (121171920): (RefSeq) LOW QUALITY PROTEIN: X-box-binding protein 1 [K09027]
ATF6 (121171535): cyclic AMP-dependent transcription factor ATF-6 alpha [K09054]
TPR (121159911): nucleoprotein TPR isoform X1 [K09291]
HSPA5 (121172470): (RefSeq) endoplasmic reticulum chaperone BiP [K09490; EC 5.6.1.10]
KIF5C (121150850): (RefSeq) kinesin heavy chain [K10396; EC 5.6.1.3]
KIF5B (121161607): (RefSeq) kinesin-1 heavy chain [K10396; EC 5.6.1.3]
KIF5A (121162995): (RefSeq) kinesin heavy chain isoform X1 [K10396; EC 5.6.1.3]
KLC2 (121150259): (RefSeq) kinesin light chain 2 isoform X1 [K10407]
KLC1 (121152830): (RefSeq) kinesin light chain 1 isoform X1 [K10407]
KLC3 (121153562): (RefSeq) kinesin light chain 3 [K10407]
KLC4 (121158593): (RefSeq) kinesin light chain 4 isoform X1 [K10407]
121166912: kinesin light chain 3 [K10407]
DNAH11 (121145619): dynein axonemal heavy chain [K10408]
DNAH7 (121150742): dynein axonemal heavy chain [K10408]
121152014: dynein axonemal heavy chain [K10408]
DNAH5 (121154619): dynein axonemal heavy chain [K10408]
DNAH8 (121158272): dynein axonemal heavy chain [K10408]
121158908: dynein axonemal heavy chain [K10408]
DNAH10 (121160931): dynein axonemal heavy chain [K10408]
DNAH17 (121162656): dynein axonemal heavy chain [K10408]
DNAH6 (121164982): dynein axonemal heavy chain [K10408]
DNAH1 (121165759): dynein axonemal heavy chain [K10408]
DNAH12 (121166023): dynein axonemal heavy chain [K10408]
121167455: dynein axonemal heavy chain [K10408]
121167960: dynein axonemal heavy chain [K10408]
DNAH9 (121169731): dynein axonemal heavy chain [K10408]
DNAH2 (121169810): dynein axonemal heavy chain [K10408]
DNAI1 (121144726): dynein axonemal intermediate chain 1 [K10409]
DNAL1 (121153138): dynein axonemal light chain 1 [K10411]
DNAL4 (121160503): dynein axonemal light chain 4 [K10412]
DCTN2 (121158403): dynactin 2 [K10424]
121166987: dynactin 2 [K10424]
DCTN3 (121144862): dynactin 3 [K10425]
DCTN4 (121151230): dynactin 4 [K10426]
DCTN5 (121151606): dynactin 5 [K10427]
DCTN6 (121165556): dynactin 6 [K10428]
MAP1LC3C (121148075): (RefSeq) microtubule-associated proteins 1A/1B light chain 3C [K10435]
MAP1LC3A (121157393): (RefSeq) microtubule-associated proteins 1A/1B light chain 3A [K10435]
MAP1LC3B (121157855): (RefSeq) microtubule-associated proteins 1A/1B light chain 3B [K10435]
SETX (121145056): ATP-dependent RNA/DNA helicase, senataxin [K10706; EC 5.6.2.5, 5.6.2.3]
VAPB (121161670): (RefSeq) vesicle-associated membrane protein-associated protein B/C isoform X1 [K10707]
SEM1 (121145726): (RefSeq) 26S proteasome complex subunit SEM1 isoform X1 [K10881]
121147316: LOW QUALITY PROTEIN: 26S proteasome complex subunit SEM1-like [K10881]
121147347: LOW QUALITY PROTEIN: 26S proteasome complex subunit SEM1-like [K10881]
121170708: LOW QUALITY PROTEIN: 26S proteasome complex subunit SEM1-like [K10881]
DNAI2 (121162369): dynein axonemal intermediate chain 2 [K11143]
NDUFA12 (121156794): NADH dehydrogenase (ubiquinone) 1 alpha subcomplex subunit 12 [K11352]
NDUFA13 (121160422): NADH dehydrogenase (ubiquinone) 1 alpha subcomplex subunit 13 [K11353]
HDAC6 (121168575): (RefSeq) histone deacetylase 6 [K11407; EC 3.5.1.98]
TOMM40 (121153590): mitochondrial import receptor subunit TOM40 [K11518]
TOMM40L (121171504): mitochondrial import receptor subunit TOM40 [K11518]
DERL1 (121155889): Derlin-1 [K11519]
RANBP2 (121153070): E3 SUMO-protein ligase RanBP2 isoform X1 [K12172; EC 2.3.2.-]
CHMP2B (121156749): (RefSeq) charged multivesicular body protein 2b isoform X1 [K12192]
TANK (121150621): TRAF family member-associated NF-kappa-B activator [K12650]
HNRNPA3 (121150684): (RefSeq) heterogeneous nuclear ribonucleoprotein A3 [K12741]
121154377: LOW QUALITY PROTEIN: heterogeneous nuclear ribonucleoprotein A3-like [K12741]
HNRNPA1 (121156328): (RefSeq) heterogeneous nuclear ribonucleoprotein A1 isoform X1 [K12741]
121162220: heterogeneous nuclear ribonucleoprotein A1-like isoform X1 [K12741]
ALYREF (121162450): THO complex subunit 4 [K12881]
NCBP1 (121172528): nuclear cap-binding protein subunit 1 isoform X1 [K12882]
SRSF3 (121158526): serine/arginine-rich splicing factor 3 [K12892]
SRSF7 (121164828): serine/arginine-rich splicing factor 7 [K12896]
FUS (121151509): RNA-binding protein FUS [K13098]
HNRNPA2B1 (121145878): (RefSeq) heterogeneous nuclear ribonucleoproteins A2/B1 isoform X1 [K13158]
MATR3 (121154436): matrin 3 [K13213]
NOS1 (121160806): nitric-oxide synthase, brain [K13240; EC 1.14.13.39]
NOS2 (121169855): nitric-oxide synthase, inducible [K13241; EC 1.14.13.39]
VCP (121172410): transitional endoplasmic reticulum ATPase [K13525]
SEC13 (121166103): protein SEC13 homolog [K14004]
NXF1 (121157611): nuclear RNA export factor 1 [K14284]
121169072: nuclear RNA export factor 2-like [K14284]
121169073: nuclear RNA export factor 1-like [K14284]
121169076: nuclear RNA export factor 2-like [K14284]
121169077: nuclear RNA export factor 2-like [K14284]
NXF5 (121169082): nuclear RNA export factor 5 [K14284]
121146263: NTF2-related export protein 2-like [K14285]
NXT1 (121157471): NTF2-related export protein 1 [K14285]
NXT2 (121169388): NTF2-related export protein 2 isoform X1 [K14285]
NUP50 (121161066): nuclear pore complex protein Nup50 [K14295]
NUP153 (121147823): nuclear pore complex protein Nup153 isoform X1 [K14296]
NUP98 (121145486): nuclear pore complex protein Nup98-Nup96 isoform X1 [K14297]
RAE1 (121161663): mRNA export factor [K14298]
SEH1L (121165866): nucleoporin SEH1 isoform X1 [K14299]
NUP133 (121161598): nuclear pore complex protein Nup133 isoform X1 [K14300]
NUP107 (121157674): nuclear pore complex protein Nup107 [K14301]
NUP37 (121159378): nucleoporin Nup37 [K14302]
NUP160 (121156474): nuclear pore complex protein Nup160 [K14303]
NUP85 (121162578): nuclear pore complex protein Nup85 isoform X1 [K14304]
NUP43 (121146137): nucleoporin Nup43 [K14305]
NUP62 (121154896): nuclear pore glycoprotein p62 isoform X1 [K14306]
NUP62CL (121169508): nucleoporin-62 C-terminal-like protein [K14306]
NUP58 (121156259): nucleoporin p58/p45 isoform X1 [K14307]
NUP54 (121147157): nucleoporin p54 isoform X1 [K14308]
NUP93 (121158067): nuclear pore complex protein Nup93 [K14309]
NUP205 (121170771): nuclear pore complex protein Nup205 [K14310]
NUP188 (121172425): nucleoporin NUP188 [K14311]
NUP155 (121154485): nuclear pore complex protein Nup155 isoform X1 [K14312]
NUP35 (121150710): nucleoporin NUP35 [K14313]
NUP210 (121165599): nuclear pore membrane glycoprotein 210 [K14314]
NUP210L (121168646): nuclear pore membrane glycoprotein 210-like isoform X1 [K14314]
NDC1 (121155266): nucleoporin NDC1 isoform X1 [K14315]
121151443: nuclear envelope pore membrane protein POM 121C-like isoform X1 [K14316]
121165001: LOW QUALITY PROTEIN: nuclear envelope pore membrane protein POM 121-like [K14316]
121167990: nuclear envelope pore membrane protein POM 121C-like isoform X1 [K14316]
NUP214 (121145099): nuclear pore complex protein Nup214 isoform X1 [K14317]
NUP88 (121170353): nuclear pore complex protein Nup88 isoform X1 [K14318]
121164463: sequestosome-1-like isoform X1 [K14381]
121166441: sequestosome-1 isoform X1 [K14381]
ACTR1A (121164197): (RefSeq) alpha-centractin [K16575]
ACTR1B (121165043): (RefSeq) beta-centractin [K16575]
ACTR10 (121149295): actin-related protein 10 [K16576]
121168295: actin-related protein 10 [K16576]
ANG (121149399): angiogenin [K16631; EC 3.1.27.-]
ANXA7 (121153408): (RefSeq) annexin A7 isoform X1 [K17095]
ANXA11 (121153437): (RefSeq) annexin A11 [K17095]
RB1CC1 (121151279): (RefSeq) RB1-inducible coiled-coil protein 1 isoform X1 [K17589]
ATG14 (121148737): (RefSeq) beclin 1-associated autophagy-related key regulator [K17889]
ATG2A (121150166): (RefSeq) autophagy-related protein 2 homolog A isoform X1 [K17906]
ATG2B (121152874): (RefSeq) autophagy-related protein 2 homolog B isoform X1 [K17906]
WIPI1 (121162515): (RefSeq) WD repeat domain phosphoinositide-interacting protein 1 isoform X1 [K17908]
WIPI2 (121162798): (RefSeq) WD repeat domain phosphoinositide-interacting protein 2 isoform X1 [K17908]
AMBRA1 (121156450): (RefSeq) activating molecule in BECN1-regulated autophagy protein 1 isoform X1 [K17985]
GLE1 (121144667): nucleoporin GLE1 isoform X1 [K18723]
SPG11 (121148968): spatacsin [K19026]
121155892: autophagy-related protein 101 isoform X1 [K19730]
ATG101 (121167234): (RefSeq) autophagy-related protein 101 [K19730]
OPTN (121147996): (RefSeq) optineurin isoform X1 [K19946]
SIGMAR1 (121144653): sigma non-opioid intracellular receptor [K20719]
MCU (121153400): calcium uniporter protein, mitochondrial [K20858]
NRBF2 (121153349): (RefSeq) nuclear receptor-binding factor 2 isoform X1 [K21246]
ULK1 (121160944): (RefSeq) serine/threonine-protein kinase ULK1 isoform X1 [K21357; EC 2.7.11.1]
CHCHD10 (121171912): coiled-coil-helix-coiled-coil-helix domain-containing protein 10 [K22759]
FIG4 (121158810): phosphatidylinositol 3,5-bisphosphate 5-phosphatase [K22913; EC 3.1.3.-]
121167119: phosphatidylinositol 3,5-bisphosphate 5-phosphatase [K22913; EC 3.1.3.-]
TARDBP (121161489): TAR DNA-binding protein 43 [K23600]
C9orf72 (121172411): (RefSeq) guanine nucleotide exchange C9orf72 homolog isoform X1 [K23609]
WDR41 (121160282): (RefSeq) WD repeat-containing protein 41 isoform X1 [K23610]
SMCR8 (121152441): (RefSeq) guanine nucleotide exchange protein SMCR8 [K23611]
ATXN2L (121151578): (RefSeq) ataxin-2-like protein isoform X1 [K23625]
ATXN2 (121160871): (RefSeq) ataxin-2 isoform X1 [K23625]
